DTTP biosynthesis in Aquisphaera giovannonii

Class: Pyrimidine metabolism. Proteins placed by automatic annotation (unreviewed entries).

Member: thymidylate synthase (EC 2.1.1.45). Genes: thyA (OJF2_18340, A0A5B9VYB0)
  dUMP + (6R)-5,10-methylene-5,6,7,8-tetrahydrofolate = 7,8-dihydrofolate + dTMP [RHEA:12104]
Member: thymidylate synthase (FAD) (EC 2.1.1.148). Genes: thyX (OJF2_51880, A0A5B9W8M3)
  dUMP + (6R)-5,10-methylene-5,6,7,8-tetrahydrofolate + NADPH + H(+) = dTMP + (6S)-5,6,7,8-tetrahydrofolate + NADP(+) [RHEA:29043]
